Path2Models BMID000000141450: Geraniol degradation
Organism: Alteromonas sp. (strain SN2)
6 reactions and 9 genes.
The model assigns no subsystems; reactions are grouped by the KEGG pathway of their KEGG reaction, so a group may be only a fragment of its pathway. Arrows are two-way because the pipeline did not curate directions.

1. 3-methylcrotonyl-CoA:acetyl-CoA C-acyltransferase, EC 2.3.1.16
   CoA + 5-methyl-3-oxo-4-hexenoyl-CoA <-> acetyl-CoA(4-) + 3-methylbut-2-enoyl-CoA  (intracellular)
   Genes: fadI or fadA

2. 7-methyl-3-oxo-6-octenoyl-CoA:acetyl-CoA C-acyltransferase, EC 2.3.1.-, 2.3.1.16
   CoA + 7-methyl-3-oxooct-6-enoyl-CoA OK <-> acetyl-CoA(4-) + 5-methylhex-4-enoyl-CoA  (intracellular)
   Genes: fadI or fadA

3. R08092, EC 1.3.99.-
   FADH2 + (2E)-5-methylhexa-2,4-dienoyl-CoA <-> 5-methylhex-4-enoyl-CoA + FAD  (intracellular)
   Genes: AMBT_RS06400 or AMBT_RS07530

4. 3-hydroxy-5-methylhex-4-enoyl-CoA:NAD+ oxidoreductase, EC 1.1.1.35
   H(+) + NADH(2-) + 5-methyl-3-oxo-4-hexenoyl-CoA <-> 3-hydroxy-5-methylhex-4-enoyl-CoA + NAD(+)  (intracellular)
   Genes: fadJ or fadB

5. 3-hydroxy-5-methylhex-4-enoyl-CoA hydro-lyase, EC 4.2.1.-, 4.2.1.17
   H2O + (2E)-5-methylhexa-2,4-dienoyl-CoA <-> 3-hydroxy-5-methylhex-4-enoyl-CoA  (intracellular)
   Genes: AMBT_RS03315 or AMBT_RS04845 or fadJ or fadB

6. 3-hydroxy-3-(4-methylpent-3-en-1-yl)glutaryl-CoA acetate-lyase (7-methyl-3-oxooct-6-enoyl-CoA-forming), EC 4.1.3.26, 4.1.3.4
   4 H(+) + acetate + 7-methyl-3-oxooct-6-enoyl-CoA OK <-> 4 H(+) + 3-hydroxy-3-(4-methylpent-3-en-1-yl)glutaryl-CoA(5-)  (intracellular)
   Genes: AMBT_RS10075

Genes: fadI, fadA, fadJ, fadB, AMBT_RS06400, AMBT_RS07530, AMBT_RS03315, AMBT_RS04845, AMBT_RS10075